Protein lipoylation via exogenous pathway in Vallitalea guaymasensis

Class: Protein modification. Proteins placed by automatic annotation (unreviewed entries).

Sub-pathway: protein N(6)-(lipoyl)lysine from lipoate
Step 1 of 2: lipoate--protein ligase (EC 6.3.1.20). Genes: HYG85_05055 (A0A8J8M8T8), HYG85_04830 (A0A8J8M8W7)
  L-lysyl-[lipoyl-carrier protein] + (R)-lipoate + ATP = N(6)-[(R)-lipoyl]-L-lysyl-[lipoyl-carrier protein] + AMP + diphosphate + H(+) [RHEA:49288]
